Lipid IV(A) biosynthesis in Belliella baltica DSM 15883

Class: Glycolipid biosynthesis. Proteins placed by automatic annotation (unreviewed entries).

Sub-pathway: lipid IV(A) from (3R)-3-hydroxytetradecanoyl-[acyl-carrier-protein] and UDP-N-acetyl-alpha-D-glucosamine
Step 2 of 6: UDP-3-O-acyl-N-acetylglucosamine deacetylase (EC 3.5.1.108); 3-hydroxyacyl-[acyl-carrier-protein] dehydratase (EC 4.2.1.59). Genes: lpxC (Belba_3718, I3ZAD8)
  a UDP-3-O-[(3R)-3-hydroxyacyl]-N-acetyl-alpha-D-glucosamine + H2O = a UDP-3-O-[(3R)-3-hydroxyacyl]-alpha-D-glucosamine + acetate [RHEA:67816]
  a (3R)-hydroxyacyl-[ACP] = a (2E)-enoyl-[ACP] + H2O [RHEA:13097]
Step 6 of 6: tetraacyldisaccharide 4'-kinase (EC 2.7.1.130). Genes: lpxK (Belba_2250, I3Z6E8)
  a lipid A disaccharide + ATP = a lipid IVA + ADP + H(+) [RHEA:67840]
